A KEGG organism pathway
Organism: Pectobacterium colocasium (Prokaryotes > Bacteria > Enterobacteria > Pectobacterium)
Genes are placed on KEGG's reference pathway by orthology. The organism may not use every step.
Only part of this genome's gene assignments is listed here.

[Reactions]
* L-Tryptophan => Indole. L-Tryptophan + H2O <=> Indole + Pyruvate + Ammonia (R00673, EC 4.1.99.1). Catalysed by tryptophanase: tnaA (PJ912_08555).
* 3-Hydroxyanthranilate => Cinnavalininate. 2 3-Hydroxyanthranilate + 4 Oxygen <=> Cinnavalininate + 2 Superoxide + 2 Hydrogen peroxide + 2 H+ (R02670, EC 1.11.1.6). Catalysed by catalase: PJ912_20265.
* 2-Oxoadipate => Glutaryl-CoA. 2-Oxoadipate + CoA + NAD+ <=> Glutaryl-CoA + CO2 + NADH + H+ (R01933, EC 1.2.1.-). Catalysed by dihydrolipoyl dehydrogenase: lpdA (PJ912_08300).

This pathway is Tryptophan metabolism - Pectobacterium colocasium.
KEGG pathway pcoa00380
Class: Metabolism > Amino acid metabolism
